Vitamin A metabolism in Capra hircus
Subsystem of 9925 (GEMsforTrophicLevels), a genome-scale metabolic model of Capra hircus. It holds 9 reactions and 8 genes.

reaction | equation | compartment | EC | gene rule | PMID
Lecithin Retinol Acyltransferase | PC-LD pool + retinol -> 2-lysolecithin pool + retinyl-ester | cytosol | - | LRAT | 14596594, 1503811, 15474300
Lecithin Retinol Acyltransferase (11-Cis) | 11-cis-retinol + PC-LD pool -> 2-lysolecithin pool + retinyl-ester | cytosol | 1.14.14.1 | - | 1503811
Lecithin Retinol Acyltransferase (9-Cis) | 9-cis-retinol + PC-LD pool -> 2-lysolecithin pool + Fatty Acid 9-Cis-Retinol | cytosol | 5.4.99.7 | - | 1503811
Retinol Dehydrogenase (9-Cis, NADPH) | 9-cis-retinol + NADP+ -> 9-cis-retinal + H+ + NADPH | cytosol | 1.1.1.105 | LOC102185532 or RDH13 or RDH11 or RDH8 or LOC102186703 or RDH12 or LOC102185579 | 12226107, 12372410, 12435598, 1503811, 15258582, 15322982
RE1906 | 9-cis-retinal + H+ + NADPH + O2 -> 4-OH-retinal + H2O + NADP+ | cytosol | 2.5.1.18 | - | 9647871
RE1905 | 11-cis-retinal + H+ + NADPH + O2 -> 4-OH-9-cis-retinal + H2O + NADP+ | cytosol | 2.5.1.18 | - | 9647871
RE2152 | H2O + 2 NAD+ + Vitamin A2 <-> 3 H+ + 2 NADH + All-Trans-3,4-Didehydroretinoate | cytosol | 1.14.99.1 | - | 9647871
RE2250 | 13,14-Epoxy-Retinol <-> 14-Hydroxy-4,14-Retro-Retinol | cytosol | 2.1.1.6 | - | 9647871
RE2452 | H2O + 13,14-Epoxy-Retinol <-> 13,14-Dihydroxy-Retinol | cytosol | - | - | 7642543

Genes: LRAT, LOC102185532, RDH13, RDH11, RDH8, LOC102186703, RDH12, LOC102185579